# Valine, leucine and isoleucine biosynthesis - Aliarcobacter cibarius
KEGG pathway acib00290
Organism: Aliarcobacter cibarius (Prokaryotes > Bacteria > Campylobacterota > Aliarcobacter)
Genes are placed on KEGG's reference pathway by orthology. The organism may not use every step.
Class: Metabolism > Amino acid metabolism

Valine/isoleucine biosynthesis, pyruvate => valine / 2-oxobutanoate => isoleucine (module M00019, complete in this genome)
1) Pyruvate => (S)-2-Acetolactate. (S)-2-Acetolactate + CO2 <=> 2 Pyruvate (R00226, EC 2.2.1.6). Catalysed by acetolactate synthase I/II/III large subunit: als (ACBT_0035), ilvI (ACBT_1201); acetolactate synthase I/III small subunit: ilvH (ACBT_1202).
2) (S)-2-Acetolactate <=> 3-Hydroxy-3-methyl-2-oxobutanoic acid (R05071, EC 1.1.1.86). Catalysed by ketol-acid reductoisomerase: ilvC (ACBT_2003).
3) 3-Hydroxy-3-methyl-2-oxobutanoic acid <=> (R)-2,3-Dihydroxy-3-methylbutanoate. (R)-2,3-Dihydroxy-3-methylbutanoate + NADP+ <=> 3-Hydroxy-3-methyl-2-oxobutanoic acid + NADPH + H+ (R04440, EC 1.1.1.86). Catalysed by ketol-acid reductoisomerase: ilvC.
* Alternative to steps 2-3: (S)-2-Acetolactate => (R)-2,3-Dihydroxy-3-methylbutanoate. (R)-2,3-Dihydroxy-3-methylbutanoate + NADP+ <=> (S)-2-Acetolactate + NADPH + H+ (R04439, EC 1.1.1.86). Catalysed by ketol-acid reductoisomerase: ilvC.
4) (R)-2,3-Dihydroxy-3-methylbutanoate => 3-Methyl-2-oxobutanoic acid. (R)-2,3-Dihydroxy-3-methylbutanoate <=> 3-Methyl-2-oxobutanoic acid + H2O (R04441, EC 4.2.1.9). Catalysed by dihydroxy-acid dehydratase: ilvD (ACBT_0415).
5) 3-Methyl-2-oxobutanoic acid => L-Valine. L-Valine + 2-Oxoglutarate <=> 3-Methyl-2-oxobutanoic acid + L-Glutamate (R01214, EC 2.6.1.42). Catalysed by branched-chain amino acid aminotransferase: ilvE (ACBT_2247).
6) New starting compound: 2-Oxobutanoate => (S)-2-Aceto-2-hydroxybutanoate. Pyruvate + 2-Oxobutanoate <=> (S)-2-Aceto-2-hydroxybutanoate + CO2 (R08648, EC 2.2.1.6). Catalysed by acetolactate synthase I/II/III large subunit: als, ilvI; acetolactate synthase I/III small subunit: ilvH.
7) (S)-2-Aceto-2-hydroxybutanoate <=> (R)-3-Hydroxy-3-methyl-2-oxopentanoate (R05069, EC 1.1.1.86). Catalysed by ketol-acid reductoisomerase: ilvC.
8) (R)-3-Hydroxy-3-methyl-2-oxopentanoate <=> (R)-2,3-Dihydroxy-3-methylpentanoate. (R)-2,3-Dihydroxy-3-methylpentanoate + NADP+ <=> (R)-3-Hydroxy-3-methyl-2-oxopentanoate + NADPH + H+ (R05068, EC 1.1.1.86). Catalysed by ketol-acid reductoisomerase: ilvC.
9) (R)-2,3-Dihydroxy-3-methylpentanoate => (S)-3-Methyl-2-oxopentanoic acid. (R)-2,3-Dihydroxy-3-methylpentanoate <=> (S)-3-Methyl-2-oxopentanoic acid + H2O (R05070, EC 4.2.1.9). Catalysed by dihydroxy-acid dehydratase: ilvD.
10) (S)-3-Methyl-2-oxopentanoic acid => L-Isoleucine. L-Isoleucine + 2-Oxoglutarate <=> (S)-3-Methyl-2-oxopentanoic acid + L-Glutamate (R02199, EC 2.6.1.42). Catalysed by branched-chain amino acid aminotransferase: ilvE.

Leucine biosynthesis, 2-oxoisovalerate => 2-oxoisocaproate (module M00432, complete in this genome)
1) 3-Methyl-2-oxobutanoic acid + Acetyl-CoA => alpha-Isopropylmalate. alpha-Isopropylmalate + CoA <=> Acetyl-CoA + 3-Methyl-2-oxobutanoic acid + H2O (R01213, EC 2.3.3.13). Catalysed by 2-isopropylmalate synthase: leuA (ACBT_0811).
2) alpha-Isopropylmalate <=> (2R,3S)-3-Isopropylmalate. alpha-Isopropylmalate <=> 2-Isopropylmaleate + H2O (R03968, EC 4.2.1.33). Catalysed by 3-isopropylmalate/(R)-2-methylmalate dehydratase large subunit: leuC (ACBT_2090); 3-isopropylmalate/(R)-2-methylmalate dehydratase small subunit: leuD (ACBT_1103). Then: (2R,3S)-3-Isopropylmalate <=> 2-Isopropylmaleate + H2O (R04001, EC 4.2.1.33). Catalysed by 3-isopropylmalate/(R)-2-methylmalate dehydratase large subunit: leuC; 3-isopropylmalate/(R)-2-methylmalate dehydratase small subunit: leuD.
3) (2R,3S)-3-Isopropylmalate => 4-Methyl-2-oxopentanoate. (2R,3S)-3-Isopropylmalate + NAD+ <=> (2S)-2-Isopropyl-3-oxosuccinate + NADH + H+ (R04426, EC 1.1.1.85). Catalysed by 3-isopropylmalate dehydrogenase: ACBT_0284, leuB (ACBT_1104). Then: 4-Methyl-2-oxopentanoate + CO2 <=> (2S)-2-Isopropyl-3-oxosuccinate (R01652). Non-enzymatic.

Isoleucine biosynthesis, pyruvate => 2-oxobutanoate (module M00535, partly present)
1) Pyruvate => (R)-2-Methylmalate. Reaction R07399. No gene is listed for this step.
2) (R)-2-Methylmalate => 2-Methylmaleate. (R)-2-Methylmalate <=> 2-Methylmaleate + H2O (R03896, EC 4.2.1.35). Catalysed by 3-isopropylmalate/(R)-2-methylmalate dehydratase large subunit: leuC; 3-isopropylmalate/(R)-2-methylmalate dehydratase small subunit: leuD.
3) 2-Methylmaleate => D-erythro-3-Methylmalate. 2-Methylmaleate + H2O <=> D-erythro-3-Methylmalate (R03898, EC 4.2.1.35). Catalysed by 3-isopropylmalate/(R)-2-methylmalate dehydratase large subunit: leuC; 3-isopropylmalate/(R)-2-methylmalate dehydratase small subunit: leuD.
4) D-erythro-3-Methylmalate => 2-Oxobutanoate. 2-Oxobutanoate + CO2 + NADH + H+ <=> D-erythro-3-Methylmalate + NAD+ (R00994, EC 1.1.1.85). Catalysed by 3-isopropylmalate dehydrogenase: ACBT_0284, leuB.

Further reactions
* L-Threonine => 2-Oxobutanoate. L-Threonine <=> 2-Oxobutanoate + Ammonia (R00996, EC 4.3.1.19). Catalysed by threonine dehydratase: ilvA (ACBT_0503).
* L-Leucine <=> 4-Methyl-2-oxopentanoate. L-Leucine + 2-Oxoglutarate <=> 4-Methyl-2-oxopentanoate + L-Glutamate (R01090, EC 2.6.1.42). Catalysed by branched-chain amino acid aminotransferase: ilvE.

Modules complete in this genome
* Valine/isoleucine biosynthesis, pyruvate => valine / 2-oxobutanoate => isoleucine (M00019)
* Isoleucine biosynthesis, threonine => 2-oxobutanoate => isoleucine (M00570)
* Leucine biosynthesis, 2-oxoisovalerate => 2-oxoisocaproate (M00432)
